Protein lipoylation via endogenous pathway in Flagellimonas flava

Class: Protein modification. Proteins placed by automatic annotation (unreviewed entries).

Sub-pathway: protein N(6)-(lipoyl)lysine from octanoyl-[acyl-carrier-protein]
Step 1 of 2: lipoyl(octanoyl) transferase (EC 2.3.1.181). Genes: lipB (SAMN04488116_1196, A0A1M5JTC1)
  octanoyl-[ACP] + L-lysyl-[protein] = N(6)-octanoyl-L-lysyl-[protein] + holo-[ACP] + H(+) [RHEA:17665]
Step 2 of 2: lipoyl synthase (EC 2.8.1.8). Genes: lipA (SAMN04488116_3145, A0A1M5PC65)
  [[Fe-S] cluster scaffold protein carrying a second [4Fe-4S](2+) cluster] + N(6)-octanoyl-L-lysyl-[protein] + 2 oxidized [2Fe-2S]-[ferredoxin] + 2 S-adenosyl-L-methionine + 4 H(+) = [[Fe-S] cluster scaffold protein] + N(6)-[(R)-dihydrolipoyl]-L-lysyl-[protein] + 4 Fe(3+) + 2 hydrogen sulfide + 2 5'-deoxyadenosine + 2 L-methionine + 2 reduced [2Fe-2S]-[ferredoxin] [RHEA:16585]
